Organism: Microcella alkaliphila JAM-AC0309, genome GCF_002355395.1 (Actinomycetota); 12 of 12 orthologous groups of one pathway present.

- ArgA, N-acetylglutamate synthase (COG1246; EC 2.3.1.1): CPY97_RS13020 (WP_096423193.1, 170 aa)
- ArgJ, Glutamate N-acetyltransferase (ornithine transacetylase) (COG1364; EC 2.3.1.1;EC 2.3.1.35): CPY97_RS05600 (WP_096421152.1, 384 aa)
- ArgB, N-acetylglutamate kinase (COG0548; EC 2.7.2.8): CPY97_RS05605 (WP_096421153.1, 301 aa)
- ArgC, N-acetyl-gamma-glutamylphosphate reductase (COG0002; EC 1.2.1.38): CPY97_RS05595 (WP_096421151.1, 348 aa)
- ArgD, Acetylornithine aminotransferase (COG0160; EC 2.6.1.11): CPY97_RS04755 (WP_197702258.1, 455 aa), CPY97_RS04860 (WP_231924043.1, 450 aa), CPY97_RS12800 (WP_096423160.1, 985 aa)
- ArgD, Acetylornithine aminotransferase (COG4992; EC 2.6.1.11;EC 2.6.1.17): CPY97_RS01475 (WP_096423265.1, 417 aa), CPY97_RS05610 (WP_269457844.1, 400 aa)
- ArgE, Acetylornithine deacetylase (COG0624; EC 3.5.1.16): CPY97_RS06440 (WP_096421286.1, 475 aa), CPY97_RS07510 (WP_096421534.1, 442 aa), CPY97_RS08760 (WP_096421974.1, 461 aa), CPY97_RS10680 (WP_269457821.1, 368 aa)
- CarA, Carbamoylphosphate synthase small subunit (COG0505; EC 6.3.5.5): CPY97_RS06930 (WP_096421368.1, 387 aa)
- CarB, Carbamoylphosphate synthase large subunit (COG0458; EC 6.3.5.5): CPY97_RS06935 (WP_096421369.1, 1094 aa)
- ArgF, Ornithine carbamoyltransferase (COG0078; EC 2.1.3.3): CPY97_RS05615 (WP_096421154.1, 320 aa)
- ArgG, Argininosuccinate synthase (COG0137; EC 6.3.4.5): CPY97_RS06075 (WP_096421226.1, 475 aa)
- ArgH, Argininosuccinate lyase (COG0165; EC 4.3.2.1): CPY97_RS05620 (WP_096421155.1, 485 aa)

Pathway or system: Arginine biosynthesis.
